# Amino sugar and nucleotide sugar metabolism - Gordonia rubripertincta
KEGG pathway gru00520
Organism: Gordonia rubripertincta (Prokaryotes > Bacteria > Actinomycetota > Gordonia)
Genes are placed on KEGG's reference pathway by orthology. The organism may not use every step.
Class: Metabolism > Glycan biosynthesis and metabolism

## UDP-MurNAc biosynthesis, Fru-6P => UDP-MurNAc (module M00995, complete in this genome)
(1) D-Fructose 6-phosphate => D-Glucosamine 6-phosphate. L-Glutamine + D-Fructose 6-phosphate <=> L-Glutamate + D-Glucosamine 6-phosphate (R00768, EC 2.6.1.16). Catalysed by glutamine---fructose-6-phosphate transaminase (isomerizing): glmS1 (GCWB2_08420).
(2) D-Glucosamine 6-phosphate <=> alpha-D-Glucosamine 1-phosphate. alpha-D-Glucosamine 1-phosphate <=> D-Glucosamine 6-phosphate (R02060, EC 5.4.2.10). Catalysed by phosphoglucosamine mutase: glmM (GCWB2_08325).
(3) alpha-D-Glucosamine 1-phosphate => N-Acetyl-alpha-D-glucosamine 1-phosphate. Acetyl-CoA + alpha-D-Glucosamine 1-phosphate <=> CoA + N-Acetyl-alpha-D-glucosamine 1-phosphate (R05332, EC 2.3.1.157). Catalysed by bifunctional UDP-N-acetylglucosamine pyrophosphorylase / glucosamine-1-phosphate N-acetyltransferase: glmU (GCWB2_07670).
(4) N-Acetyl-alpha-D-glucosamine 1-phosphate => UDP-N-acetyl-alpha-D-glucosamine. UTP + N-Acetyl-alpha-D-glucosamine 1-phosphate <=> Diphosphate + UDP-N-acetyl-alpha-D-glucosamine (R00416, EC 2.7.7.23). Catalysed by bifunctional UDP-N-acetylglucosamine pyrophosphorylase / glucosamine-1-phosphate N-acetyltransferase: glmU.
(5) UDP-N-acetyl-alpha-D-glucosamine => UDP-N-acetyl-3-(1-carboxyvinyl)-D-glucosamine. Phosphoenolpyruvate + UDP-N-acetyl-alpha-D-glucosamine <=> UDP-N-acetyl-3-(1-carboxyvinyl)-D-glucosamine + Orthophosphate (R00660, EC 2.5.1.7). Catalysed by UDP-N-acetylglucosamine 1-carboxyvinyltransferase: murA (GCWB2_09435).
(6) UDP-N-acetyl-3-(1-carboxyvinyl)-D-glucosamine => UDP-N-acetylmuramate. UDP-N-acetylmuramate + NAD+ <=> UDP-N-acetyl-3-(1-carboxyvinyl)-D-glucosamine + NADH + H+ (R03191, EC 1.3.1.98). Catalysed by UDP-N-acetylmuramate dehydrogenase: murB (GCWB2_03610). Alternatively: UDP-N-acetylmuramate + NADP+ <=> UDP-N-acetyl-3-(1-carboxyvinyl)-D-glucosamine + NADPH + H+ (R03192, EC 1.3.1.98). Catalysed by UDP-N-acetylmuramate dehydrogenase: murB.

## UDP-Glc biosynthesis, Glc => UDP-Glc (module M00549, complete in this genome)
(1) alpha-D-Glucose => alpha-D-Glucose 6-phosphate. ATP + alpha-D-Glucose <=> ADP + alpha-D-Glucose 6-phosphate (R01786, EC 2.7.1.2). Catalysed by glucokinase: glkA (GCWB2_15760). Alternatively: Polyphosphate + alpha-D-Glucose <=> Polyphosphate + alpha-D-Glucose 6-phosphate (R02189, EC 2.7.1.63). Catalysed by polyphosphate glucokinase: ppgK (GCWB2_14110).
(2) alpha-D-Glucose 6-phosphate <=> D-Glucose 1-phosphate. D-Glucose 1-phosphate <=> alpha-D-Glucose 6-phosphate (R00959, EC 5.4.2.2). Catalysed by phosphoglucomutase: pgm (GCWB2_17870).
(3) D-Glucose 1-phosphate <=> UDP-glucose. UTP + D-Glucose 1-phosphate <=> Diphosphate + UDP-glucose (R00289, EC 2.7.7.9). Catalysed by UTP--glucose-1-phosphate uridylyltransferase: gtaB (GCWB2_07225).

## GDP-Man biosynthesis, Fru-6P => GDP-Man (module M01000, complete in this genome)
(1) D-Fructose 6-phosphate <=> D-Mannose 6-phosphate. D-Mannose 6-phosphate <=> D-Fructose 6-phosphate (R00772, EC 5.3.1.8). Catalysed by mannose-6-phosphate isomerase: manA (GCWB2_17165).
(2) D-Mannose 6-phosphate <=> D-Mannose 1-phosphate (R01818, EC 5.4.2.8). Catalysed by phosphomannomutase: GCWB2_12855.
(3) D-Mannose 1-phosphate <=> GDP-mannose. GTP + D-Mannose 1-phosphate <=> Diphosphate + GDP-mannose (R00885, EC 2.7.7.13). Catalysed by mannose-1-phosphate guanylyltransferase: hddC (GCWB2_09100).

## UDP-Galf biosynthesis, UDP-Glc => UDP-Galf (module M01004, complete in this genome)
(1) UDP-glucose <=> UDP-alpha-D-galactose (R00291, EC 5.1.3.2). Catalysed by UDP-glucose 4-epimerase: GCWB2_04815, galE (GCWB2_02795).
(2) UDP-alpha-D-galactose <=> UDP-alpha-D-galactofuranose (R00505, EC 5.4.99.9). Catalysed by UDP-galactopyranose mutase: glf (GCWB2_00915).

## Further reactions
- UDP-glucose => UDP-glucuronate. UDP-glucose + H2O + 2 NAD+ <=> UDP-glucuronate + 2 NADH + 2 H+ (R00286, EC 1.1.1.22). Catalysed by UDPglucose 6-dehydrogenase: ywqF (GCWB2_21700), tuaD (GCWB2_05655).
- Chitobiose => N-Acetyl-D-glucosamine. Chitobiose + H2O <=> 2 N-Acetyl-D-glucosamine (R00022, EC 3.2.1.52). Catalysed by beta-N-acetylhexosaminidase: ybbD (GCWB2_22060).
- alpha-D-Glucose 6-phosphate <=> beta-D-Fructose 6-phosphate (R02740, EC 5.3.1.9). Catalysed by glucose-6-phosphate isomerase: pgi (GCWB2_06810).
- alpha-D-Glucose 6-phosphate <=> D-Fructose 6-phosphate (R13199, EC 5.3.1.9). Catalysed by glucose-6-phosphate isomerase: pgi.
- D-Glucose 1-phosphate <=> ADP-glucose. ATP + D-Glucose 1-phosphate <=> Diphosphate + ADP-glucose (R00948, EC 2.7.7.27). Catalysed by glucose-1-phosphate adenylyltransferase: glgC1 (GCWB2_12860), glgC2 (GCWB2_17205).
- UDP-L-arabinose <=> UDP-L-arabinofuranose (R09009, EC 5.4.99.9). Catalysed by UDP-galactopyranose mutase: glf.
- D-Fructose => D-Fructose 6-phosphate. ATP + D-Fructose <=> ADP + D-Fructose 6-phosphate (R00760, EC 2.7.1.4). Catalysed by fructokinase: kdgK (GCWB2_06510).

## Modules complete in this genome
- UDP-Glc biosynthesis, Glc => UDP-Glc (M00549)
- UDP-GlcNAc biosynthesis, prokaryotes, Fru-6P => UDP-GlcNAc (M00909)
- UDP-MurNAc biosynthesis, Fru-6P => UDP-MurNAc (M00995)
- UDP-Galf biosynthesis, UDP-Glc => UDP-Galf (M01004)
- GDP-Man biosynthesis, Fru-6P => GDP-Man (M01000)
